Organism: Lepidopterella palustris CBS 459.81. Proteins placed by automatic annotation (unreviewed entries).

Member: nitrite reductase [NAD(P)H] (EC 1.7.1.4); nitrite reductase (NADH) (EC 1.7.1.15). Genes: K432DRAFT_426293 (A0A8E2E941)
  NH4(+) + 3 NAD(+) + 2 H2O = nitrite + 3 NADH + 5 H(+) [RHEA:24628]
  NH4(+) + 3 NADP(+) + 2 H2O = nitrite + 3 NADPH + 5 H(+) [RHEA:24632]

Pathway: nitrate reduction (assimilation) (nitrogen metabolism) in Lepidopterella palustris CBS 459.81.
